# Glycerophospholipid metabolism - Vibrio tarriae
KEGG pathway vti00564
Organism: Vibrio tarriae (Prokaryotes > Bacteria > other Gammaproteobacteria > Vibrio)
The steps and any description are KEGG's general ones. This genome's genes are matched to them by orthology.
Class: Metabolism > Lipid metabolism

Phosphatidylethanolamine (PE) biosynthesis, PA => PS => PE (module M00093, complete in this genome):
Step 1: Phosphatidate => CDP-diacylglycerol. CTP + Phosphatidate <=> Diphosphate + CDP-diacylglycerol (R01799, EC 2.7.7.41). Catalysed by phosphatidate cytidylyltransferase: CEQ48_07690, CEQ48_09315.
Step 2: CDP-diacylglycerol => Phosphatidylserine. CDP-diacylglycerol + L-Serine <=> CMP + Phosphatidylserine (R01800, EC 2.7.8.8). Catalysed by CDP-diacylglycerol---serine O-phosphatidyltransferase: pssA (CEQ48_17475).
Step 3: Phosphatidylserine => Phosphatidylethanolamine. Phosphatidylserine <=> Phosphatidylethanolamine + CO2 (R02055, EC 4.1.1.65). Catalysed by phosphatidylserine decarboxylase: psd (CEQ48_17340).

Further reactions:
- 1,2-Diacyl-sn-glycerol => Phosphatidate. ATP + 1,2-Diacyl-sn-glycerol <=> ADP + Phosphatidate (R02240, EC 2.7.1.107). Catalysed by diacylglycerol kinase (ATP): CEQ48_04825.
- sn-Glycero-3-phosphocholine => sn-Glycerol 3-phosphate + Choline. sn-Glycero-3-phosphocholine + H2O <=> Choline + sn-Glycerol 3-phosphate (R01030, EC 3.1.4.46). Catalysed by glycerophosphoryl diester phosphodiesterase: CEQ48_11240, CEQ48_02015.
- sn-Glycerol 3-phosphate <=> Glycerone phosphate. sn-Glycerol 3-phosphate + NAD+ <=> Glycerone phosphate + NADH + H+ (R00842, EC 1.1.1.94). Catalysed by glycerol-3-phosphate dehydrogenase (NAD(P)+): CEQ48_05770.
- 1-Acyl-sn-glycerol 3-phosphate => Phosphatidate. Phosphatidate + CoA <=> 1-Acyl-sn-glycerol 3-phosphate + Acyl-CoA (R02241, EC 2.3.1.51). Catalysed by 1-acyl-sn-glycerol-3-phosphate acyltransferase: CEQ48_06440.
- sn-Glycerol 3-phosphate <=> Glycerone phosphate. sn-Glycerol 3-phosphate + NADP+ <=> Glycerone phosphate + NADPH + H+ (R00844, EC 1.1.1.94). Catalysed by glycerol-3-phosphate dehydrogenase (NAD(P)+): CEQ48_05770.
- sn-Glycerol 3-phosphate <=> Glycerone phosphate. sn-Glycerol 3-phosphate + FAD <=> Glycerone phosphate + FADH2 (R00848, EC 1.1.5.3). Catalysed by glycerol-3-phosphate dehydrogenase: CEQ48_04680; glycerol-3-phosphate dehydrogenase subunit B: CEQ48_04675; glycerol-3-phosphate dehydrogenase subunit C: glpC (CEQ48_04670).
- sn-Glycerol 3-phosphate => 1-Acyl-sn-glycerol 3-phosphate. sn-Glycerol 3-phosphate + Acyl-CoA <=> 1-Acyl-sn-glycerol 3-phosphate + CoA (R00851, EC 2.3.1.15). Catalysed by glycerol-3-phosphate O-acyltransferase: plsB (CEQ48_19205).
- sn-Glycerol 3-phosphate => 1-Acyl-sn-glycerol 3-phosphate. Acyl phosphate + sn-Glycerol 3-phosphate <=> 1-Acyl-sn-glycerol 3-phosphate + Orthophosphate (R12241, EC 2.3.1.275). Catalysed by acyl phosphate:glycerol-3-phosphate acyltransferase: CEQ48_16255.
- sn-Glycero-3-phosphoethanolamine => Ethanolamine + sn-Glycerol 3-phosphate. sn-Glycero-3-phosphoethanolamine + H2O <=> Ethanolamine + sn-Glycerol 3-phosphate (R01470, EC 3.1.4.46). Catalysed by glycerophosphoryl diester phosphodiesterase: CEQ48_11240, CEQ48_02015.
- CDP-diacylglycerol => Phosphatidylglycerophosphate. CDP-diacylglycerol + sn-Glycerol 3-phosphate <=> CMP + Phosphatidylglycerophosphate (R01801, EC 2.7.8.5). Catalysed by CDP-diacylglycerol---glycerol-3-phosphate 3-phosphatidyltransferase: pgsA (CEQ48_12695).
- Phosphatidylglycerophosphate => Phosphatidylglycerol. Phosphatidylglycerophosphate + H2O <=> Phosphatidylglycerol + Orthophosphate (R02029, EC 3.1.3.27). Catalysed by phosphatidylglycerophosphatase A: CEQ48_07645; phosphatidylglycerophosphatase B: CEQ48_02670.
- Phosphatidylglycerol => Cardiolipin. 2 Phosphatidylglycerol <=> Cardiolipin + Glycerol (R07390, EC 2.7.8.-). Catalysed by cardiolipin synthase A/B: cls (CEQ48_10715).

Other genes on the map:
- CEQ48_19390: lysophospholipase [K01048; EC 3.1.1.5]

Compounds on the reference map, across all species:
Acyl-CoA; L-Serine; Acetaldehyde; sn-Glycerol 3-phosphate; Glycerone phosphate; Choline; Phosphatidylcholine; Ethanolamine; CDP-diacylglycerol; CDP-choline; Phosphatidylglycerol; Ethanolamine phosphate; Phosphatidylethanolamine; Phosphatidate; CDP-glycerol; CDP-ethanolamine; Choline phosphate; sn-Glycerol 1-phosphate; 1,2-Diacyl-sn-glycerol; sn-Glycero-3-phosphocholine; 1-Acyl-sn-glycerol 3-phosphate; 1-Phosphatidyl-D-myo-inositol; N-Methylethanolamine phosphate; sn-Glycero-3-phosphoethanolamine; Phosphatidyl-N-methylethanolamine; Acetylcholine; Phosphatidylserine; Acylglycerone phosphate; 1-Acylglycerophosphoinositol; L-Serine-phosphoethanolamine; Phosphatidylglycerophosphate; 2-Acyl-sn-glycerol 3-phosphate; 1-Acyl-sn-glycero-3-phosphocholine; 2-Acyl-sn-glycero-3-phosphocholine; Phosphatidyl-N-dimethylethanolamine; 1-Acyl-sn-glycero-3-phosphoethanolamine; 3-(O-Geranylgeranyl)-sn-glycerol 1-phosphate; 2,3-Bis-(O-geranylgeranyl)-sn-glycerol 1-phosphate; 2-Acyl-sn-glycero-3-phosphoethanolamine; 2-Acyl-sn-glycero-3-phosphoserine; Aminoacyl-phosphatidylglycerol; Cardiolipin; Triethanolamine; Diethanolamine; Phosphodimethylethanolamine; CDP-2,3-bis-(O-geranylgeranyl)-sn-glycerol; 1-Acyl-sn-glycero-3-phosphoserine; 1-Acyl-sn-glycero-3-phosphoglycerol; Monolysocardiolipin; Diacylglycerylhomoserine; Diacylglyceryl-N,N,N-trimethylhomoserine; 2,3-Bis-(O-geranylgeranyl)-sn-glycero-1-phospho-L-serine; 2,3-Bis-(O-phytanyl)-sn-glycerol 1-phosphate; Heptaprenylglyceryl phosphate; Heptaprenylglycerol; Diacetylheptaprenylglycerol

Modules complete in this genome:
- Phosphatidylethanolamine (PE) biosynthesis, PA => PS => PE (M00093)

Related pathways:
- Glycolysis / Gluconeogenesis; Glycine, serine and threonine metabolism; Glycerolipid metabolism; Inositol phosphate metabolism; Pyruvate metabolism
